# RNA degradation - Hoyosella subflava
KEGG pathway asd03018
Organism: Hoyosella subflava (Prokaryotes > Bacteria > Actinomycetota > Hoyosella)
Projected from a reference pathway through KEGG orthologs, so not all of it need apply to this organism.
Class: Genetic Information Processing > Folding, sorting and degradation

The correct processing, quality control and turnover of cellular RNA molecules are critical to many aspects in the expression of genetic information. In eukaryotes, two major pathways of mRNA decay exist and both pathways are initiated by poly(A) shortening of the mRNA. In the 5' to 3' pathway, this is followed by decapping which then permits the 5' to 3' exonucleolytic degradation of transcripts. In the 3' to 5' pathway, the exosome, a large multisubunit complex, plays a key role. The exosome exists in archaeal cells, too. In bacteria, endoribonuclease E, a key enzyme involved in RNA decay and processing, organizes a protein complex called degradosome. RNase E or R interacts with the phosphate-dependent exoribonuclease polynucleotide phosphorylase, DEAD-box helicases, and additional factors in the RNA-degrading complex.

## Genes
* AS9A_1122: putative ribonuclease E/G [K08300; EC 3.1.26.12]
* AS9A_3474: Enolase [K01689; EC 4.2.1.11]
* gpsI (AS9A_1639): Polyribonucleotide nucleotidyltransferase [K00962; EC 2.7.7.8]
* deaD (AS9A_3314): Putative ATP-dependent RNA helicase [K05592; EC 5.6.2.7]
* AS9A_2479: putative ATP-dependent DNA helicase [K03654; EC 5.6.2.4]
* AS9A_3268: Transcription termination factor Rho [K03628]
* AS9A_1648: hypothetical protein [K12574; EC 3.1.-.-]
* AS9A_4081: Chaperone protein dnaK [K04043]
* AS9A_0574: 60 kDa chaperonin [K04077; EC 5.6.1.7]
* AS9A_2152: 60 kDa chaperonin [K04077; EC 5.6.1.7]
* AS9A_4037: 60 kDa chaperonin [K04077; EC 5.6.1.7]
* AS9A_3181: Polyphosphate kinase [K00937; EC 2.7.4.1]
* AS9A_3497: hypothetical protein [K22468; EC 2.7.4.34]
* AS9A_4568: putative tRNA nucleotidyltransferase [K00974; EC 2.7.7.72, 3.1.3.-, 3.1.4.-]
